Pathway: Bacterial invasion of epithelial cells - Fusarium keratoplasticum
KEGG pathway fkr05100
Organism: Fusarium keratoplasticum (Eukaryotes > Fungi > Ascomycetes > Sordariomycetes)
Derived from the reference map by orthology, which does not show that the pathway is active here.
Class: Human Diseases > Infectious disease: bacterial

[Interactions and regulation (reference wiring, genes placed by orthology)]
NCS57_01040200 [CDC42] activates NCS57_00423300 [WASL].
NCS57_00423300 [WASL] activates NCS57_01072600 [ACTR2] group (NCS57_01072600 [ACTR2], NCS57_00695100 [ACTR3], NCS57_00121500 [ARPC5], NCS57_00444800 [ARPC4], NCS57_00020400 [ARPC3], NCS57_00088100 [ARPC1A_B], NCS57_00587100 [ARPC2]).

[Genes]
NCS57_01040200: Cell division control protein 42-like protein [K04393]
NCS57_00436200: hypothetical protein [K04392]
NCS57_00423300: hypothetical protein [K23612]
NCS57_01072600: Actin-related protein, ARP2 class [K17260]
NCS57_00695100: Actin-related protein, ARP3 class [K18584]
NCS57_00088100: Actin-related protein 2/3 complex subunit [K05757]
NCS57_00587100: Arp2/3 complex 34 kDa subunit [K05758]
NCS57_00020400: Actin-related protein 2/3 complex subunit 3 [K05756]
NCS57_00444800: Actin-related protein 2/3 complex subunit 4 [K05755]
NCS57_00121500: Actin-related protein 2/3 complex subunit 5 [K05754]
NCS57_00577200: hypothetical protein [K16938]
NCS57_01021600: Clathrin heavy chain [K04646]
NCS57_00228900: HORMA domain-containing protein [K13728]
NCS57_01062100: hypothetical protein [K04513]
